Polypeptide chain elongation in Gordonia bronchialis DSM 43247

Class: Protein biosynthesis. Proteins placed by automatic annotation (unreviewed entries).

Other members. Genes: efp (Gbro_2333, D0LCQ5)
